# Cell wall organisation > lignin > monolignol conjugation and polymerization

Organism: Miscanthus sinensis
Source: MapMan bin assignment (PLAZA 5.0)

Cell wall organisation > lignin > monolignol conjugation and polymerization > p-coumaroyl-CoA:monolignol transferase (PMT) (3):
- Misin15G096800
- Misin16G049600
- Misin17G039600

Cell wall organisation > lignin > monolignol conjugation and polymerization > lignin laccase (10):
Misin17G165100, Misin05G341600, Misin02G411700, Misin01G403300, Misin06G319400, Misin16G163600, Misin05G342000, Misin16G163000, Misin05G342100, Misin06G319900

Cell wall organisation > lignin > monolignol conjugation and polymerization > lignin peroxidase (7):
- Misin06G157300
- Misin05G119700
- Misin05G164700
- Misin05G119600
- Misin11G075600
- Misin06G104200
- Misin12G075400

Identifier: 21.6.2
Parent bin: Cell wall organisation > lignin
Child terms with annotated genes: Cell wall organisation > lignin > monolignol conjugation and polymerization > p-coumaroyl-CoA:monolignol transferase (PMT) (3); Cell wall organisation > lignin > monolignol conjugation and polymerization > lignin laccase (10); Cell wall organisation > lignin > monolignol conjugation and polymerization > lignin peroxidase (7)
